Pathway: Fatty acid biosynthesis - Pantoea rwandensis
KEGG pathway kln00061
Organism: Pantoea rwandensis (Prokaryotes > Bacteria > Enterobacteria > Pantoea)
Projected from a reference pathway through KEGG orthologs, so not all of it need apply to this organism.
Class: Metabolism > Lipid metabolism

Fatty acid biosynthesis, elongation (module M00083, complete in this genome):
1) Acetyl-[acyl-carrier protein] + Malonyl-[acyl-carrier protein] => Acetoacetyl-[acp]. Acetyl-[acyl-carrier protein] + Malonyl-[acyl-carrier protein] <=> Acetoacetyl-[acp] + CO2 + Acyl-carrier protein (R04355, EC 2.3.1.179, 2.3.1.41). Catalysed by 3-oxoacyl-[acyl-carrier-protein] synthase I: LH22_08740, LH22_15035; 3-oxoacyl-[acyl-carrier-protein] synthase II: LH22_05925, LH22_14760, LH22_15020.
2) Acetoacetyl-[acp] <=> (3R)-3-Hydroxybutanoyl-[acyl-carrier protein]. (3R)-3-Hydroxybutanoyl-[acyl-carrier protein] + NADP+ <=> Acetoacetyl-[acp] + NADPH + H+ (R04533, EC 1.1.1.100). Catalysed by 3-oxoacyl-[acyl-carrier protein] reductase: fabG (LH22_14770), fabG (LH22_15025), LH22_19675.
3) (3R)-3-Hydroxybutanoyl-[acyl-carrier protein] <=> But-2-enoyl-[acyl-carrier protein]. (3R)-3-Hydroxybutanoyl-[acyl-carrier protein] <=> But-2-enoyl-[acyl-carrier protein] + H2O (R04428, EC 4.2.1.59). Catalysed by 3-hydroxyacyl-[acyl-carrier protein] dehydratase / trans-2-decenoyl-[acyl-carrier protein] isomerase: LH22_15375; 3-hydroxyacyl-[acyl-carrier-protein] dehydratase: LH22_18440.
4) But-2-enoyl-[acyl-carrier protein] <=> Butyryl-[acp]. Butyryl-[acp] + NAD+ <=> But-2-enoyl-[acyl-carrier protein] + NADH + H+ (R04429, EC 1.3.1.9). Catalysed by enoyl-[acyl-carrier protein] reductase I: LH22_12005. Alternatively: Butyryl-[acp] + NADP+ <=> But-2-enoyl-[acyl-carrier protein] + NADPH + H+ (R04430, EC 1.3.1.10). Catalysed by enoyl-[acyl-carrier protein] reductase I: LH22_12005.
5) Butyryl-[acp] + Malonyl-[acyl-carrier protein] => 3-Oxohexanoyl-[acp]. Butyryl-[acp] + Malonyl-[acyl-carrier protein] <=> 3-Oxohexanoyl-[acp] + CO2 + Acyl-carrier protein (R04952, EC 2.3.1.179, 2.3.1.41). Catalysed by 3-oxoacyl-[acyl-carrier-protein] synthase I: LH22_08740, LH22_15035; 3-oxoacyl-[acyl-carrier-protein] synthase II: LH22_05925, LH22_14760, LH22_15020.
6) 3-Oxohexanoyl-[acp] <=> (3R)-3-Hydroxyhexanoyl-[acyl-carrier protein]. (3R)-3-Hydroxyhexanoyl-[acyl-carrier protein] + NADP+ <=> 3-Oxohexanoyl-[acp] + NADPH + H+ (R04953, EC 1.1.1.100). Catalysed by 3-oxoacyl-[acyl-carrier protein] reductase: fabG, LH22_19675.
7) (3R)-3-Hydroxyhexanoyl-[acyl-carrier protein] <=> trans-Hex-2-enoyl-[acp]. (3R)-3-Hydroxyhexanoyl-[acyl-carrier protein] <=> trans-Hex-2-enoyl-[acp] + H2O (R04954, EC 4.2.1.59). Catalysed by 3-hydroxyacyl-[acyl-carrier protein] dehydratase / trans-2-decenoyl-[acyl-carrier protein] isomerase: LH22_15375; 3-hydroxyacyl-[acyl-carrier-protein] dehydratase: LH22_18440.
8) trans-Hex-2-enoyl-[acp] <=> Hexanoyl-[acp]. Hexanoyl-[acp] + NAD+ <=> trans-Hex-2-enoyl-[acp] + NADH + H+ (R04955, EC 1.3.1.9). Catalysed by enoyl-[acyl-carrier protein] reductase I: LH22_12005. Alternatively: Hexanoyl-[acp] + NADP+ <=> trans-Hex-2-enoyl-[acp] + NADPH + H+ (R04956, EC 1.3.1.10). Catalysed by enoyl-[acyl-carrier protein] reductase I: LH22_12005.
9) Hexanoyl-[acp] + Malonyl-[acyl-carrier protein] => 3-Oxooctanoyl-[acp]. Hexanoyl-[acp] + Malonyl-[acyl-carrier protein] <=> 3-Oxooctanoyl-[acp] + CO2 + Acyl-carrier protein (R04957, EC 2.3.1.179, 2.3.1.41). Catalysed by 3-oxoacyl-[acyl-carrier-protein] synthase I: LH22_08740, LH22_15035; 3-oxoacyl-[acyl-carrier-protein] synthase II: LH22_05925, LH22_14760, LH22_15020.
10) 3-Oxooctanoyl-[acp] <=> (3R)-3-Hydroxyoctanoyl-[acyl-carrier protein]. (3R)-3-Hydroxyoctanoyl-[acyl-carrier protein] + NADP+ <=> 3-Oxooctanoyl-[acp] + NADPH + H+ (R04536, EC 1.1.1.100). Catalysed by 3-oxoacyl-[acyl-carrier protein] reductase: fabG, LH22_19675.
11) (3R)-3-Hydroxyoctanoyl-[acyl-carrier protein] <=> trans-Oct-2-enoyl-[acp]. (3R)-3-Hydroxyoctanoyl-[acyl-carrier protein] <=> trans-Oct-2-enoyl-[acp] + H2O (R04537, EC 4.2.1.59). Catalysed by 3-hydroxyacyl-[acyl-carrier protein] dehydratase / trans-2-decenoyl-[acyl-carrier protein] isomerase: LH22_15375; 3-hydroxyacyl-[acyl-carrier-protein] dehydratase: LH22_18440.
12) trans-Oct-2-enoyl-[acp] <=> Octanoyl-[acp]. Octanoyl-[acp] + NAD+ <=> trans-Oct-2-enoyl-[acp] + NADH + H+ (R04958, EC 1.3.1.9). Catalysed by enoyl-[acyl-carrier protein] reductase I: LH22_12005. Alternatively: Octanoyl-[acp] + NADP+ <=> trans-Oct-2-enoyl-[acp] + NADPH + H+ (R04959, EC 1.3.1.10). Catalysed by enoyl-[acyl-carrier protein] reductase I: LH22_12005.
13) Octanoyl-[acp] + Malonyl-[acyl-carrier protein] => 3-Oxodecanoyl-[acp]. Octanoyl-[acp] + Malonyl-[acyl-carrier protein] <=> 3-Oxodecanoyl-[acp] + CO2 + Acyl-carrier protein (R04960, EC 2.3.1.179, 2.3.1.41). Catalysed by 3-oxoacyl-[acyl-carrier-protein] synthase I: LH22_08740, LH22_15035; 3-oxoacyl-[acyl-carrier-protein] synthase II: LH22_05925, LH22_14760, LH22_15020.
14) 3-Oxodecanoyl-[acp] <=> (3R)-3-Hydroxydecanoyl-[acyl-carrier protein]. (3R)-3-Hydroxydecanoyl-[acyl-carrier protein] + NADP+ <=> 3-Oxodecanoyl-[acp] + NADPH (R04534, EC 1.1.1.100). Catalysed by 3-oxoacyl-[acyl-carrier protein] reductase: fabG, LH22_19675.
15) (3R)-3-Hydroxydecanoyl-[acyl-carrier protein] <=> trans-Dec-2-enoyl-[acp]. (3R)-3-Hydroxydecanoyl-[acyl-carrier protein] <=> trans-Dec-2-enoyl-[acp] + H2O (R04535, EC 4.2.1.59). Catalysed by 3-hydroxyacyl-[acyl-carrier protein] dehydratase / trans-2-decenoyl-[acyl-carrier protein] isomerase: LH22_15375; 3-hydroxyacyl-[acyl-carrier-protein] dehydratase: LH22_18440.
16) trans-Dec-2-enoyl-[acp] <=> Decanoyl-[acp]. Decanoyl-[acp] + NAD+ <=> trans-Dec-2-enoyl-[acp] + NADH + H+ (R04961, EC 1.3.1.9). Catalysed by enoyl-[acyl-carrier protein] reductase I: LH22_12005. Alternatively: Decanoyl-[acp] + NADP+ <=> trans-Dec-2-enoyl-[acp] + NADPH + H+ (R04962, EC 1.3.1.10). Catalysed by enoyl-[acyl-carrier protein] reductase I: LH22_12005.
17) Decanoyl-[acp] + Malonyl-[acyl-carrier protein] => 3-Oxododecanoyl-[acp]. Decanoyl-[acp] + Malonyl-[acyl-carrier protein] <=> 3-Oxododecanoyl-[acp] + CO2 + Acyl-carrier protein (R04963, EC 2.3.1.179, 2.3.1.41). Catalysed by 3-oxoacyl-[acyl-carrier-protein] synthase I: LH22_08740, LH22_15035; 3-oxoacyl-[acyl-carrier-protein] synthase II: LH22_05925, LH22_14760, LH22_15020.
18) 3-Oxododecanoyl-[acp] <=> (3R)-3-Hydroxydodecanoyl-[acyl-carrier protein]. (3R)-3-Hydroxydodecanoyl-[acyl-carrier protein] + NADP+ <=> 3-Oxododecanoyl-[acp] + NADPH + H+ (R04964, EC 1.1.1.100). Catalysed by 3-oxoacyl-[acyl-carrier protein] reductase: fabG, LH22_19675.
19) (3R)-3-Hydroxydodecanoyl-[acyl-carrier protein] <=> trans-Dodec-2-enoyl-[acp]. (3R)-3-Hydroxydodecanoyl-[acyl-carrier protein] <=> trans-Dodec-2-enoyl-[acp] + H2O (R04965, EC 4.2.1.59). Catalysed by 3-hydroxyacyl-[acyl-carrier protein] dehydratase / trans-2-decenoyl-[acyl-carrier protein] isomerase: LH22_15375; 3-hydroxyacyl-[acyl-carrier-protein] dehydratase: LH22_18440.
20) trans-Dodec-2-enoyl-[acp] <=> Dodecanoyl-[acyl-carrier protein]. Dodecanoyl-[acyl-carrier protein] + NAD+ <=> trans-Dodec-2-enoyl-[acp] + NADH + H+ (R04724, EC 1.3.1.9). Catalysed by enoyl-[acyl-carrier protein] reductase I: LH22_12005. Alternatively: Dodecanoyl-[acyl-carrier protein] + NADP+ <=> trans-Dodec-2-enoyl-[acp] + NADPH + H+ (R04725, EC 1.3.1.10). Catalysed by enoyl-[acyl-carrier protein] reductase I: LH22_12005.
21) Dodecanoyl-[acyl-carrier protein] + Malonyl-[acyl-carrier protein] => 3-Oxotetradecanoyl-[acp]. Dodecanoyl-[acyl-carrier protein] + Malonyl-[acyl-carrier protein] <=> 3-Oxotetradecanoyl-[acp] + CO2 + Acyl-carrier protein (R04726, EC 2.3.1.179, 2.3.1.41). Catalysed by 3-oxoacyl-[acyl-carrier-protein] synthase I: LH22_08740, LH22_15035; 3-oxoacyl-[acyl-carrier-protein] synthase II: LH22_05925, LH22_14760, LH22_15020.
22) 3-Oxotetradecanoyl-[acp] <=> (3R)-3-Hydroxytetradecanoyl-[acyl-carrier protein]. (3R)-3-Hydroxytetradecanoyl-[acyl-carrier protein] + NADP+ <=> 3-Oxotetradecanoyl-[acp] + NADPH + H+ (R04566, EC 1.1.1.100). Catalysed by 3-oxoacyl-[acyl-carrier protein] reductase: fabG, LH22_19675.
23) (3R)-3-Hydroxytetradecanoyl-[acyl-carrier protein] <=> trans-Tetradec-2-enoyl-[acp]. (3R)-3-Hydroxytetradecanoyl-[acyl-carrier protein] <=> trans-Tetradec-2-enoyl-[acp] + H2O (R04568, EC 4.2.1.59). Catalysed by 3-hydroxyacyl-[acyl-carrier protein] dehydratase / trans-2-decenoyl-[acyl-carrier protein] isomerase: LH22_15375; 3-hydroxyacyl-[acyl-carrier-protein] dehydratase: LH22_18440.
24) trans-Tetradec-2-enoyl-[acp] <=> Tetradecanoyl-[acp]. Tetradecanoyl-[acp] + NAD+ <=> trans-Tetradec-2-enoyl-[acp] + NADH + H+ (R04966, EC 1.3.1.9). Catalysed by enoyl-[acyl-carrier protein] reductase I: LH22_12005. Alternatively: Tetradecanoyl-[acp] + NADP+ <=> trans-Tetradec-2-enoyl-[acp] + NADPH + H+ (R04967, EC 1.3.1.10). Catalysed by enoyl-[acyl-carrier protein] reductase I: LH22_12005.
25) Tetradecanoyl-[acp] + Malonyl-[acyl-carrier protein] => 3-Oxohexadecanoyl-[acp]. Tetradecanoyl-[acp] + Malonyl-[acyl-carrier protein] <=> 3-Oxohexadecanoyl-[acp] + CO2 + Acyl-carrier protein (R04968, EC 2.3.1.179, 2.3.1.41). Catalysed by 3-oxoacyl-[acyl-carrier-protein] synthase I: LH22_08740, LH22_15035; 3-oxoacyl-[acyl-carrier-protein] synthase II: LH22_05925, LH22_14760, LH22_15020.
26) 3-Oxohexadecanoyl-[acp] <=> (3R)-3-Hydroxypalmitoyl-[acyl-carrier protein]. (3R)-3-Hydroxypalmitoyl-[acyl-carrier protein] + NADP+ <=> 3-Oxohexadecanoyl-[acp] + NADPH + H+ (R04543, EC 1.1.1.100). Catalysed by 3-oxoacyl-[acyl-carrier protein] reductase: fabG, LH22_19675.
27) (3R)-3-Hydroxypalmitoyl-[acyl-carrier protein] <=> trans-Hexadec-2-enoyl-[acp]. (3R)-3-Hydroxypalmitoyl-[acyl-carrier protein] <=> trans-Hexadec-2-enoyl-[acp] + H2O (R04544, EC 4.2.1.59). Catalysed by 3-hydroxyacyl-[acyl-carrier protein] dehydratase / trans-2-decenoyl-[acyl-carrier protein] isomerase: LH22_15375; 3-hydroxyacyl-[acyl-carrier-protein] dehydratase: LH22_18440.
28) trans-Hexadec-2-enoyl-[acp] <=> Hexadecanoyl-[acp]. Hexadecanoyl-[acp] + NAD+ <=> trans-Hexadec-2-enoyl-[acp] + NADH + H+ (R04969, EC 1.3.1.9). Catalysed by enoyl-[acyl-carrier protein] reductase I: LH22_12005. Alternatively: Hexadecanoyl-[acp] + NADP+ <=> trans-Hexadec-2-enoyl-[acp] + NADPH + H+ (R04970, EC 1.3.1.10). Catalysed by enoyl-[acyl-carrier protein] reductase I: LH22_12005.

Fatty acid biosynthesis, initiation (module M00082, complete in this genome):
1) Acetyl-CoA <=> Malonyl-CoA. ATP + Acetyl-CoA + HCO3- <=> ADP + Orthophosphate + Malonyl-CoA (R00742, EC 6.4.1.2). Catalysed by acetyl-CoA carboxylase, biotin carboxylase subunit: LH22_04400; acetyl-CoA carboxylase carboxyl transferase subunit alpha: LH22_18415; acetyl-CoA carboxylase carboxyl transferase subunit beta: LH22_08795; acetyl-CoA carboxylase biotin carboxyl carrier protein: LH22_04405.
2) Malonyl-CoA => Malonyl-[acyl-carrier protein]. Malonyl-CoA + Acyl-carrier protein <=> CoA + Malonyl-[acyl-carrier protein] (R01626, EC 2.3.1.39). Catalysed by [acyl-carrier-protein] S-malonyltransferase: LH22_14775.
3) From the substrate of step 1: Acetyl-CoA => Acetyl-[acyl-carrier protein]. Reaction R01624. No gene is listed for this step.
4) Acetyl-[acyl-carrier protein] + Malonyl-[acyl-carrier protein] => Acetoacetyl-[acp]. Reaction R04355 (LH22_08740, LH22_15035, LH22_05925, LH22_14760, LH22_15020), as in step 1 of module M00083.
- Alternative to steps 3-4: Acetyl-CoA + Malonyl-[acyl-carrier protein] => Acetoacetyl-[acp]. Acetyl-CoA + Malonyl-[acyl-carrier protein] <=> Acetoacetyl-[acp] + CoA + CO2 (R10707, EC 2.3.1.180). Catalysed by 3-oxoacyl-[acyl-carrier-protein] synthase III: LH22_14780.

Further reactions:
- Hexadecanoic acid => Palmitoyl-CoA. ATP + Hexadecanoic acid + CoA <=> AMP + Palmitoyl-CoA + Diphosphate (R01280, EC 6.2.1.3). Catalysed by long-chain-fatty-acid---CoA ligase: LH22_11495.
- Acyl-[acyl-carrier protein] + Malonyl-[acyl-carrier protein] => 3-Oxoacyl-[acyl-carrier protein]. Acyl-[acyl-carrier protein] + Malonyl-[acyl-carrier protein] <=> 3-Oxoacyl-[acyl-carrier protein] + CO2 + Acyl-carrier protein (R02768, EC 2.3.1.179, 2.3.1.41). Catalysed by 3-oxoacyl-[acyl-carrier-protein] synthase I: LH22_08740, LH22_15035; 3-oxoacyl-[acyl-carrier-protein] synthase II: LH22_05925, LH22_14760, LH22_15020.
- 3-Oxoacyl-[acyl-carrier protein] <=> (3R)-3-Hydroxyacyl-[acyl-carrier protein]. (3R)-3-Hydroxyacyl-[acyl-carrier protein] + NADP+ <=> 3-Oxoacyl-[acyl-carrier protein] + NADPH + H+ (R02767, EC 1.1.1.100). Catalysed by 3-oxoacyl-[acyl-carrier protein] reductase: fabG, LH22_19675.
- (3R)-3-Hydroxyacyl-[acyl-carrier protein] <=> trans-2,3-Dehydroacyl-[acyl-carrier protein]. (3R)-3-Hydroxyacyl-[acyl-carrier protein] <=> trans-2,3-Dehydroacyl-[acyl-carrier protein] + H2O (R10208, EC 4.2.1.59). Catalysed by 3-hydroxyacyl-[acyl-carrier protein] dehydratase / trans-2-decenoyl-[acyl-carrier protein] isomerase: LH22_15375; 3-hydroxyacyl-[acyl-carrier-protein] dehydratase: LH22_18440.
- trans-2,3-Dehydroacyl-[acyl-carrier protein] <=> Acyl-[acyl-carrier protein]. Acyl-[acyl-carrier protein] + NAD+ <=> trans-2,3-Dehydroacyl-[acyl-carrier protein] + NADH + H+ (R01403, EC 1.3.1.9). Catalysed by enoyl-[acyl-carrier protein] reductase I: LH22_12005.
- trans-2,3-Dehydroacyl-[acyl-carrier protein] <=> Acyl-[acyl-carrier protein]. Acyl-[acyl-carrier protein] + NADP+ <=> trans-2,3-Dehydroacyl-[acyl-carrier protein] + NADPH + H+ (R01404, EC 1.3.1.10). Catalysed by enoyl-[acyl-carrier protein] reductase I: LH22_12005.
- Hexadecanoyl-[acp] + Malonyl-[acyl-carrier protein] => 3-Oxostearoyl-[acp]. Hexadecanoyl-[acp] + Malonyl-[acyl-carrier protein] <=> 3-Oxostearoyl-[acp] + Acyl-carrier protein + CO2 (R07762, EC 2.3.1.179, 2.3.1.41). Catalysed by 3-oxoacyl-[acyl-carrier-protein] synthase I: LH22_08740, LH22_15035; 3-oxoacyl-[acyl-carrier-protein] synthase II: LH22_05925, LH22_14760, LH22_15020.
- 3-Oxostearoyl-[acp] <=> (3R)-3-Hydroxyoctadecanoyl-[acyl-carrier protein]. 3-Oxostearoyl-[acp] + NADPH + H+ <=> (3R)-3-Hydroxyoctadecanoyl-[acyl-carrier protein] + NADP+ (R07763, EC 1.1.1.100). Catalysed by 3-oxoacyl-[acyl-carrier protein] reductase: fabG, LH22_19675.
- (3R)-3-Hydroxyoctadecanoyl-[acyl-carrier protein] <=> (2E)-Octadecenoyl-[acp]. (3R)-3-Hydroxyoctadecanoyl-[acyl-carrier protein] <=> (2E)-Octadecenoyl-[acp] + H2O (R07764, EC 2.3.1.-, 4.2.1.-). Catalysed by 3-hydroxyacyl-[acyl-carrier-protein] dehydratase: LH22_18440.
- (2E)-Octadecenoyl-[acp] <=> Octadecanoyl-[acyl-carrier protein]. (2E)-Octadecenoyl-[acp] + NADH + H+ <=> Octadecanoyl-[acyl-carrier protein] + NAD+ (R07765, EC 1.3.1.9). Catalysed by enoyl-[acyl-carrier protein] reductase I: LH22_12005.
- trans-Dec-2-enoyl-[acp] <=> cis-Dec-3-enoyl-[acp] (R07639, EC 5.3.3.14). Catalysed by 3-hydroxyacyl-[acyl-carrier protein] dehydratase / trans-2-decenoyl-[acyl-carrier protein] isomerase: LH22_15375.
- Long-chain fatty acid => Long-chain acyl-CoA. ATP + Long-chain fatty acid + CoA <=> AMP + Diphosphate + Long-chain acyl-CoA (R00390, EC 6.2.1.3). Catalysed by long-chain-fatty-acid---CoA ligase: LH22_11495.

Other genes on the map:
- LH22_14765: acyl carrier protein [K02078]
- LH22_15080: acyl carrier protein [K02078]
- LH22_15085: acyl carrier protein [K02078]

Modules complete in this genome:
- beta-Oxidation, acyl-CoA synthesis (M00086)
- Fatty acid biosynthesis, initiation (M00082)
- Fatty acid biosynthesis, elongation (M00083)
